One subsystem of EMBL GEMs Trichococcus palustris, a genome-scale metabolic model of Trichococcus palustris: 3 reactions and 2 genes.
The model file names no subsystems; reactions are grouped by the subsystem or pathway that their identifiers have in BiGG, VMH, KEGG or MetaCyc, so a group may be only a fragment of its pathway.

1. FMN reductase  NADPH dependent
   FMN + H+ + NADPH → NADP+ + Flavin mononucleotide reduced  (cytosol)
   Genes: WP_087033022.1

2. NADH dehydrogenase  Menaquinone 7  no proton
   H+ + NADH + Menaquinone 7 → NAD+ + Menaquinol 7  (cytosol)
   Genes: WP_087034080.1

3. Nitrate reductase
   2 H+ [cytosol] + Nitrate [cytosol] + Menaquinol 7 [cytosol] → H2O [cytosol] + Nitrite [cytosol] + 2 H+ [extracellular space] + Menaquinone 7 [cytosol]

Subsystem: Membrane bioenergetics